Pathway: Styrene degradation - Herbaspirillum seropedicae SmR1
KEGG pathway hse00643
Organism: Herbaspirillum seropedicae SmR1 (Prokaryotes > Bacteria > Betaproteobacteria > Herbaspirillum)
The steps and any description are KEGG's general ones. This genome's genes are matched to them by orthology.
Class: Metabolism > Xenobiotics biodegradation and metabolism

## Reactions
  Homogentisate => 4-Maleylacetoacetate. Homogentisate + Oxygen <=> 4-Maleylacetoacetate (R02519, EC 1.13.11.5). Catalysed by homogentisate 1,2-dioxygenase: hmgA (Hsero_1117).
  4-Maleylacetoacetate <=> 4-Fumarylacetoacetate (R03181, EC 5.2.1.2). Catalysed by maleylacetoacetate isomerase: gst (Hsero_1119).
  4-Fumarylacetoacetate => Fumarate + Acetoacetate. Acetoacetate + Fumarate <=> 4-Fumarylacetoacetate + H2O (R01364, EC 3.7.1.2). Catalysed by fumarylacetoacetase: mhpD (Hsero_1118).
  Acrylonitrile => Acrylamide. Acrylamide <=> Acrylonitrile + H2O (R05379, EC 4.2.1.84). Catalysed by nitrile hydratase subunit alpha: nthA (Hsero_0932); nitrile hydratase subunit beta: nthB (Hsero_0931).
  Acrylamide => Acrylic acid. Acrylic acid + Ammonia <=> Acrylamide + H2O (R05551, EC 3.5.1.4). Catalysed by amidase: Hsero_0933, amiE (Hsero_2630), Hsero_0012, Hsero_1342, Hsero_0569, Hsero_3005, Hsero_4375.
  Phenylacetaldehyde => Phenylacetic acid. Phenylacetaldehyde + NAD+ + H2O <=> Phenylacetic acid + NADH + H+ (R02536, EC 1.2.1.39). Catalysed by phenylacetaldehyde dehydrogenase: Hsero_3954.
  Phenylacetonitrile => 2-Phenylacetamide. Phenylacetonitrile + H2O <=> 2-Phenylacetamide (R07854, EC 4.2.1.84). Catalysed by nitrile hydratase subunit alpha: nthA; nitrile hydratase subunit beta: nthB.
  2-Phenylacetamide => Phenylacetic acid. 2-Phenylacetamide + H2O <=> Phenylacetic acid + Ammonia (R02540, EC 3.5.1.4). Catalysed by amidase: Hsero_0933, amiE, Hsero_0012, Hsero_1342, Hsero_0569, Hsero_3005, Hsero_4375.
